Pathway: Homologous recombination - Corynebacterium accolens
KEGG pathway cacc03440
Organism: Corynebacterium accolens (Prokaryotes > Bacteria > Actinomycetota > Corynebacterium)
Projected from a reference pathway through KEGG orthologs, so not all of it need apply to this organism.
Class: Genetic Information Processing > Replication and repair

Genes
pnp (CACC_07520): Polyribonucleotide nucleotidyltransferase [K00962; EC 2.7.7.8]
ruvC (CACC_07035): Crossover junction endodeoxyribonuclease RuvC [K01159; EC 3.1.21.10]
dnaB (CACC_11395): Replicative DNA helicase [K02314; EC 5.6.2.3]
dnaG (CACC_08815): DNA primase [K02316; EC 2.7.7.101]
polA (CACC_05800): DNA polymerase I [K02335; EC 2.7.7.7]
dnaE2 (CACC_08070): DNA polymerase III subunit alpha [K02337; EC 2.7.7.7]
dnaN (CACC_00010): DNA polymerase III subunit beta [K02338; EC 2.7.7.7]
CACC_09110: hypothetical protein [K02340; EC 2.7.7.7]
dnaX2 (CACC_01275): DNA polymerase III subunit tau [K02341; EC 2.7.7.7]
CACC_01045: DNA polymerase III subunit epsilon [K02342; EC 2.7.7.7]
polC1 (CACC_05440): DNA polymerase III PolC-type [K02342; EC 2.7.7.7]
polC2 (CACC_08025): DNA polymerase III PolC-type [K02342; EC 2.7.7.7]
dnaX1 (CACC_01015): DNA polymerase III subunit tau [K02343; EC 2.7.7.7]
ssb1 (CACC_09420): single-strand DNA-binding protein [K03111]
ssb2 (CACC_11405): single-strand DNA-binding protein [K03111]
ruvB (CACC_07025): Holliday junction ATP-dependent DNA helicase RuvB [K03551; EC 5.6.2.4]
CACC_07425: recombination protein RecA [K03553]
recX (CACC_07420): regulatory protein [K03565]
recO (CACC_08875): DNA repair protein RecO (recombination protein O) [K03584]
recF (CACC_00015): DNA replication and repair protein RecF [K03629]
recN (CACC_06090): DNA repair protein RecN (Recombination protein N) [K03631]
recG (CACC_05750): ATP-dependent DNA helicase RecG [K03655; EC 5.6.2.4]
pcrA2 (CACC_03580): ATP-dependent DNA helicase PcrA [K03657; EC 5.6.2.4]
uvrD1 (CACC_03595): ATP-dependent DNA helicase UvrD2 [K03657; EC 5.6.2.4]
uvrD2 (CACC_04065): ATP-dependent DNA helicase UvrD1 [K03657; EC 5.6.2.4]
priA (CACC_06770): Primosomal protein N' [K04066; EC 5.6.2.4]
recR (CACC_01025): recombination protein RecR [K06187]
